# KCNK1
Organism: Homo sapiens
Evidence: text mining, prediction, high-throughput screens or automatic expansion of pathway diagrams; not curated as such by hand
Identifier: O00180
Protein name: Potassium channel subfamily K member 1

Text-mined or predicted regulation:
1. TP53 (Cellular tumor antigen p53) regulates transcription of KCNK1 [PAZAR, DoRothEA confidence D; PMID 21394211]
2. Transcription factors without a cited paper, each regulates transcription of KCNK1: ADNP, AR, ATF7, BATF, BCL11A, CDX2, CREB1, CREM, E2F5, E2F6, FOSL1, FOXJ2, FOXK2, GRHL2, IKZF1, IRF4, JUN, JUNB, JUND, MAFB, MAFG, MEF2A, MEF2C, MEIS2, MNT, NANOG, NCOA2, NFE2L1, PBX3, PDX1, PKNOX1, SETDB1, SOX11, SOX6, SPIB, STAT2, STAT5A, TBP, TBX21, TCF4, TERF2, ZEB2, ZNF143, ZNF217, ZNF274, ZNF584, ZNF644, ZNF750, ZNF766, ZNF83 [ReMap, DoRothEA confidence D]; CREB3L1, KLF3, PRDM1 [ARACNe-GTEx, ReMap, DoRothEA confidence C]; CTCF, EGR1, FOXA1, PRDM14, RUNX1, SOX2, STAT1 [PAZAR, DoRothEA confidence D]; E2F1 [ENCODE-proximal]; ESR1, FOS, GATA2, GATA3 [PAZAR, ReMap, DoRothEA confidence B]; TCF7 [JASPAR, ReMap, DoRothEA confidence C]; TFAP2C [ARACNe-GTEx, PAZAR, DoRothEA confidence D]